Carbohydrate metabolism > plastidial glycolysis > ATP-dependent phosphofructokinase
Amborella trichopoda, MapMan bin assignment (PLAZA 5.0)

Identifier: 3.12.1
Parent bin: Carbohydrate metabolism > plastidial glycolysis

Genes assigned to this bin (1):
- ATR0564G424
